Gluconeogenesis in Loigolactobacillus backii TMW 1.1989

Genome GCF_001663675.1 (Bacilli); 4 of 6 orthologous groups present.

- PpsA, Phosphoenolpyruvate synthase/pyruvate phosphate dikinase (COG0574; EC 2.7.9.1;EC 2.7.9.2): AYR53_RS05770 (WP_068281164.1, 883 aa), AYR53_RS09440 (WP_068280582.1, 798 aa)
- PckA, Phosphoenolpyruvate carboxykinase, ATP-dependent (COG1866; EC 4.1.1.49): AYR53_RS08600 (WP_068280791.1, 550 aa)
- FbpC, Fructose-1,6-bisphosphatase (COG3855; EC 3.1.3.11): AYR53_RS01370 (WP_068279740.1, 639 aa)
- SuhB, Archaeal fructose-1,6-bisphosphatase (COG0483; EC 3.1.3.11): AYR53_RS10295 (WP_068224784.1, 259 aa)
Not found in this genome: PckG (COG1274), Fbp (COG0158)
